Pyrimidine salvage in Paeniclostridium sordellii AM370

Genome GCF_002865995.1 (Clostridia); 11 of 11 orthologous groups present.

- Cdd, Cytidine deaminase (COG0295; EC 3.5.4.5): RSJ16_RS03665 (WP_021125448.1, 133 aa)
  (1) cytidine + H2O + H(+) = uridine + NH4(+). (2) 2'-deoxycytidine + H2O + H(+) = 2'-deoxyuridine + NH4(+)
- SsnA, Cytosine deaminase (COG0402; EC 3.5.4.1): RSJ16_RS06120 (WP_101508439.1, 420 aa), RSJ16_RS10665 (WP_057550998.1, 423 aa), RSJ16_RS12195 (WP_237164337.1, 422 aa)
  cytosine + H2O + H(+) = uracil + NH4(+)
- Upp, Uracil phosphoribosyltransferase (COG0035; EC 2.4.2.9): RSJ16_RS01420 (WP_054629946.1, 209 aa)
  UMP + diphosphate = 5-phospho-alpha-D-ribose 1-diphosphate + uracil
- PyrR, Uracil phosphoribosyltransferase (COG2065; EC 2.4.2.9): RSJ16_RS14800 (WP_021129221.1, 177 aa)
  UMP + diphosphate = 5-phospho-alpha-D-ribose 1-diphosphate + uracil
- Udk, Uridine kinase (COG0572; EC 2.7.1.48): RSJ16_RS14415 (WP_021129154.1, 209 aa), RSJ16_RS15965 (WP_021127673.1, 551 aa)
  (1) uridine + ATP = UMP + ADP + H(+). (2) cytidine + ATP = CMP + ADP + H(+)
- DeoA, Thymidine phosphorylase (COG0213; EC 2.4.2.4): RSJ16_RS10550 (WP_021129337.1, 434 aa), RSJ16_RS14435 (WP_101509196.1, 441 aa)
  thymidine + phosphate = 2-deoxy-alpha-D-ribose 1-phosphate + thymine
- NrdB, Ribonucleotide reductase beta subunit (COG0208; EC 1.17.4.1): RSJ16_RS09675 (WP_021129725.1, 323 aa)
  a 2'-deoxyribonucleoside 5'-diphosphate + [thioredoxin]-disulfide + H2O = a ribonucleoside 5'-diphosphate + [thioredoxin]-dithiol
- NrdA, Ribonucleotide reductase alpha subunit (COG0209; EC 1.17.4.1): RSJ16_RS09680 (WP_057537820.1, 699 aa), RSJ16_RS14275 (WP_057559049.1, 705 aa)
  a 2'-deoxyribonucleoside 5'-diphosphate + [thioredoxin]-disulfide + H2O = a ribonucleoside 5'-diphosphate + [thioredoxin]-dithiol
- Tdk, Thymidine kinase (COG1435; EC 2.7.1.21): RSJ16_RS01385 (WP_021126797.1, 191 aa)
  thymidine + ATP = dTMP + ADP + H(+)
- Udp, Uridine phosphorylase (COG2820; EC 2.4.2.3): RSJ16_RS06055 (WP_101508430.1, 254 aa), RSJ16_RS08470 (WP_101508668.1, 254 aa)
  uridine + phosphate = alpha-D-ribose 1-phosphate + uracil
- URH1, Pyrimidine-specific ribonucleoside hydrolase (COG1957; EC 3.2.2.8): RSJ16_RS11235 (WP_101508946.1, 322 aa)
  a pyrimidine ribonucleoside + H2O = a pyrimidine nucleobase + D-ribose
